External stimuli response > pathogen > effector-triggered immunity (ETI) network > EDS1-PAD4/SAG101 signalling heterodimers > component SAG101
Solanum lycopersicum, MapMan bin assignment (PLAZA 5.0)

Identifier: 26.9.2.4.3
Parent bin: External stimuli response > pathogen > effector-triggered immunity (ETI) network > EDS1-PAD4/SAG101 signalling heterodimers

Genes assigned to this bin (2):
- LOC101246309 (senescence-associated carboxylesterase 101)
- LOC101260601 (senescence-associated carboxylesterase 101)
